EMBL GEMs Hoeflea phototrophica DFL 43: Citric Acid Cycle
Organism: Hoeflea phototrophica DFL 43
10 reactions and 12 genes.
The model file names no subsystems; reactions are grouped by the subsystem or pathway that their identifiers have in BiGG, VMH, KEGG or MetaCyc, so a group may be only a fragment of its pathway.

- Coenzyme A + S Succinyldihydrolipoamide => Succinyl-CoA + Dihydrolipoamide in the cytosol. Oxoglutarate dehydrogenase (dihydrolipoamide S-succinyltransferase) (EC 2.3.1.61), encoded by WP_007199305.1.
- ATP + Coenzyme A + Succinate <=> ADP + Phosphate + Succinyl-CoA in the cytosol. Succinyl-CoA synthetase (ADP-forming) (EC 6.2.1.5), encoded by WP_007199308.1 and WP_007199309.1.
- Fumarate + H2O <=> L-Malate in the cytosol. Fumarase (EC 4.2.1.2), encoded by WP_040450173.1.
- L-Malate + Nicotinamide adenine dinucleotide <=> H+ + Nicotinamide adenine dinucleotide - reduced + Oxaloacetate in the cytosol. Malate dehydrogenase (EC 1.1.1.37), encoded by WP_007197784.1 or WP_007199310.1.
- Acetyl-CoA + H2O + Oxaloacetate => Citrate + Coenzyme A + H+ in the cytosol. Citrate synthase (EC 2.3.3.3), encoded by WP_007197207.1 or WP_007198037.1.
- Citrate <=> Isocitrate in the cytosol. Aconitase (EC 4.2.1.3), encoded by WP_007199378.1.
- Cis-Aconitate + H2O <=> Isocitrate in the cytosol. Aconitase (half-reaction B, Isocitrate hydro-lyase) (EC 4.2.1.3), encoded by WP_007199378.1.
- Isocitrate + Nicotinamide adenine dinucleotide phosphate <=> 2-Oxoglutarate + CO2 + Nicotinamide adenine dinucleotide phosphate - reduced in the cytosol. Isocitrate dehydrogenase (NADP) (EC 1.1.1.42), encoded by WP_007197694.1.
- Citrate <=> Cis-Aconitate + H2O in the cytosol. Aconitase (half-reaction A, Citrate hydro-lyase) (EC 4.2.1.3), encoded by WP_007199378.1.
- Flavin adenine dinucleotide reduced + Fumarate => Flavin adenine dinucleotide oxidized + Succinate in the cytosol. Succinate dehydrogenase (EC 1.3.5.1), encoded by WP_007197852.1 or WP_007198109.1.